# Pavir.9NG141800 targets (part 2 of 2)

Organism: Panicum virgatum
Source: PlantRegMap
Method: promoter motif matches that lie in conserved elements or pass the FunTFBS conservation filter

Targets with a motif in a conserved element, continued:
Pavir.3KG355900, Pavir.3KG356400, Pavir.3KG361400, Pavir.3KG369100, Pavir.3KG374500, Pavir.3KG386900, Pavir.3KG413100, Pavir.3KG422400, Pavir.3KG425200, Pavir.3KG447500, Pavir.3KG452300, Pavir.3KG458300, Pavir.3KG464800, Pavir.3KG464900, Pavir.3KG475000, Pavir.3KG478600, Pavir.3KG482100, Pavir.3KG502400, Pavir.3KG502600, Pavir.3KG507100, Pavir.3KG532100, Pavir.3KG537200, Pavir.3KG553300, Pavir.3NG018700, Pavir.3NG020100,
Pavir.3NG022000, Pavir.3NG024600, Pavir.3NG042000, Pavir.3NG045400, Pavir.3NG051300, Pavir.3NG056600, Pavir.3NG058900, Pavir.3NG059900, Pavir.3NG066800, Pavir.3NG091600, Pavir.3NG095200, Pavir.3NG098600, Pavir.3NG103300, Pavir.3NG122100, Pavir.3NG136200, Pavir.3NG149800, Pavir.3NG154300, Pavir.3NG155100, Pavir.3NG168300, Pavir.3NG186400, Pavir.3NG198700, Pavir.3NG204200, Pavir.3NG214900, Pavir.3NG221900, Pavir.3NG222100,
Pavir.3NG224900, Pavir.3NG227000, Pavir.3NG233400, Pavir.3NG233500, Pavir.3NG238400, Pavir.3NG247900, Pavir.3NG252900, Pavir.3NG273400, Pavir.3NG283400, Pavir.3NG289500, Pavir.3NG289800, Pavir.3NG314000, Pavir.3NG325200, Pavir.4KG006100, Pavir.4KG009900, Pavir.4KG015000, Pavir.4KG037300, Pavir.4KG045300, Pavir.4KG076100, Pavir.4KG104600, Pavir.4KG108300, Pavir.4KG134000, Pavir.4KG151600, Pavir.4KG151700, Pavir.4KG158800,
Pavir.4KG164800, Pavir.4KG181900, Pavir.4KG188000, Pavir.4KG208500, Pavir.4KG212200, Pavir.4KG213900, Pavir.4KG219300, Pavir.4KG226000, Pavir.4KG234000, Pavir.4KG241600, Pavir.4KG242300, Pavir.4KG251400, Pavir.4KG264000, Pavir.4KG272700, Pavir.4KG274400, Pavir.4KG282900, Pavir.4KG288700, Pavir.4KG297800, Pavir.4KG302400, Pavir.4KG309000, Pavir.4KG311300, Pavir.4KG315400, Pavir.4KG316800, Pavir.4KG319600, Pavir.4KG323000,
Pavir.4KG326300, Pavir.4KG327300, Pavir.4KG332700, Pavir.4KG337800, Pavir.4KG349500, Pavir.4KG349600, Pavir.4KG356700, Pavir.4KG361300, Pavir.4KG363200, Pavir.4KG388500, Pavir.4KG400100, Pavir.4KG410000, Pavir.4NG004300, Pavir.4NG005400, Pavir.4NG009200, Pavir.4NG015100, Pavir.4NG015700, Pavir.4NG019200, Pavir.4NG027700, Pavir.4NG042700, Pavir.4NG050800, Pavir.4NG067900, Pavir.4NG072700, Pavir.4NG075500, Pavir.4NG081900,
Pavir.4NG084600, Pavir.4NG095500, Pavir.4NG097800, Pavir.4NG104200, Pavir.4NG108100, Pavir.4NG109000, Pavir.4NG117700, Pavir.4NG123500, Pavir.4NG127300, Pavir.4NG141700, Pavir.4NG146800, Pavir.4NG176000, Pavir.4NG181300, Pavir.4NG183200, Pavir.4NG196100, Pavir.4NG198500, Pavir.4NG198600, Pavir.4NG204400, Pavir.4NG205500, Pavir.4NG231900, Pavir.4NG239500, Pavir.4NG240300, Pavir.4NG240900, Pavir.4NG244800, Pavir.4NG245600,
Pavir.4NG248300, Pavir.4NG261300, Pavir.4NG267500, Pavir.4NG268200, Pavir.4NG271000, Pavir.4NG283400, Pavir.4NG298700, Pavir.4NG301500, Pavir.4NG304800, Pavir.4NG325300, Pavir.4NG336700, Pavir.5KG002100, Pavir.5KG002200, Pavir.5KG002300, Pavir.5KG004400, Pavir.5KG017500, Pavir.5KG040400, Pavir.5KG054400, Pavir.5KG056100, Pavir.5KG056700, Pavir.5KG057400, Pavir.5KG060800, Pavir.5KG070400, Pavir.5KG071100, Pavir.5KG076500,
Pavir.5KG076600, Pavir.5KG088000, Pavir.5KG094700, Pavir.5KG097700, Pavir.5KG103600, Pavir.5KG118300, Pavir.5KG118700, Pavir.5KG126400, Pavir.5KG133300, Pavir.5KG135200, Pavir.5KG135400, Pavir.5KG137500, Pavir.5KG140800, Pavir.5KG147600, Pavir.5KG148200, Pavir.5KG149800, Pavir.5KG153100, Pavir.5KG156600, Pavir.5KG162500, Pavir.5KG162600, Pavir.5KG166900, Pavir.5KG172100, Pavir.5KG189500, Pavir.5KG189600, Pavir.5KG193300,
Pavir.5KG209900, Pavir.5KG248700, Pavir.5KG277000, Pavir.5KG277100, Pavir.5KG280100, Pavir.5KG282100, Pavir.5KG284600, Pavir.5KG286800, Pavir.5KG298900, Pavir.5KG309600, Pavir.5KG312000, Pavir.5KG320500, Pavir.5KG327600, Pavir.5KG330500, Pavir.5KG336700, Pavir.5KG338100, Pavir.5KG338300, Pavir.5KG338500, Pavir.5KG353900, Pavir.5KG354000, Pavir.5KG356800, Pavir.5KG358300, Pavir.5KG360100, Pavir.5KG362600, Pavir.5KG367000,
Pavir.5KG402400, Pavir.5KG417200, Pavir.5KG417300, Pavir.5KG421300, Pavir.5KG429200, Pavir.5KG436500, Pavir.5KG438000, Pavir.5KG448100, Pavir.5KG451900, Pavir.5KG460800, Pavir.5KG463000, Pavir.5KG479600, Pavir.5KG479700, Pavir.5KG482900, Pavir.5KG488000, Pavir.5KG496700, Pavir.5KG505100, Pavir.5KG506400, Pavir.5KG509100, Pavir.5KG511900, Pavir.5KG514700, Pavir.5KG522200, Pavir.5KG523400, Pavir.5KG528400, Pavir.5KG533400,
Pavir.5KG538100, Pavir.5KG539200, Pavir.5KG544800, Pavir.5KG551500, Pavir.5KG553400, Pavir.5KG554900, Pavir.5KG555000, Pavir.5KG563500, Pavir.5KG570500, Pavir.5KG570700, Pavir.5KG578100, Pavir.5KG585400, Pavir.5KG603300, Pavir.5KG604400, Pavir.5KG606000, Pavir.5KG628600, Pavir.5KG645700, Pavir.5KG648800, Pavir.5KG669900, Pavir.5KG671700, Pavir.5KG674800, Pavir.5KG678100, Pavir.5KG679200, Pavir.5KG679800, Pavir.5KG686400,
Pavir.5KG686500, Pavir.5KG688300, Pavir.5KG690100, Pavir.5KG693600, Pavir.5KG694200, Pavir.5KG698900, Pavir.5KG704000, Pavir.5KG712800, Pavir.5KG717400, Pavir.5KG718800, Pavir.5KG719000, Pavir.5KG719700, Pavir.5KG726400, Pavir.5KG726700, Pavir.5KG732400, Pavir.5KG733500, Pavir.5KG739500, Pavir.5KG744400, Pavir.5KG758200, Pavir.5KG762900, Pavir.5KG765000, Pavir.5KG769000, Pavir.5KG770200, Pavir.5KG772000, Pavir.5KG777700,
Pavir.5KG781600, Pavir.5NG005700, Pavir.5NG020400, Pavir.5NG029900, Pavir.5NG031000, Pavir.5NG032900, Pavir.5NG036900, Pavir.5NG040500, Pavir.5NG046300, Pavir.5NG046400, Pavir.5NG046500, Pavir.5NG052100, Pavir.5NG053400, Pavir.5NG059900, Pavir.5NG062200, Pavir.5NG062900, Pavir.5NG063200, Pavir.5NG066400, Pavir.5NG075900, Pavir.5NG098600, Pavir.5NG110400, Pavir.5NG113400, Pavir.5NG114300, Pavir.5NG115900, Pavir.5NG122800,
Pavir.5NG125200, Pavir.5NG125500, Pavir.5NG127900, Pavir.5NG128400, Pavir.5NG140200, Pavir.5NG146800, Pavir.5NG151000, Pavir.5NG164200, Pavir.5NG175500, Pavir.5NG175800, Pavir.5NG177700, Pavir.5NG183800, Pavir.5NG208200, Pavir.5NG208300, Pavir.5NG219900, Pavir.5NG234500, Pavir.5NG247900, Pavir.5NG261700, Pavir.5NG269500, Pavir.5NG295000, Pavir.5NG295900, Pavir.5NG316800, Pavir.5NG321200, Pavir.5NG322500, Pavir.5NG325400,
Pavir.5NG353700, Pavir.5NG394400, Pavir.5NG404600, Pavir.5NG410600, Pavir.5NG413800, Pavir.5NG414400, Pavir.5NG421300, Pavir.5NG426000, Pavir.5NG435100, Pavir.5NG461300, Pavir.5NG463900, Pavir.5NG464600, Pavir.5NG495900, Pavir.5NG507600, Pavir.5NG510000, Pavir.5NG511900, Pavir.5NG514700, Pavir.5NG517000, Pavir.5NG524600, Pavir.5NG526100, Pavir.5NG527100, Pavir.5NG539000, Pavir.5NG554700, Pavir.5NG582200, Pavir.5NG592500,
Pavir.5NG595000, Pavir.5NG596900, Pavir.5NG599200, Pavir.5NG602300, Pavir.5NG603000, Pavir.5NG612800, Pavir.5NG619700, Pavir.5NG629200, Pavir.5NG630900, Pavir.6KG005300, Pavir.6KG006200, Pavir.6KG008200, Pavir.6KG009000, Pavir.6KG015300, Pavir.6KG016600, Pavir.6KG022200, Pavir.6KG022800, Pavir.6KG027000, Pavir.6KG043800, Pavir.6KG046600, Pavir.6KG050700, Pavir.6KG061400, Pavir.6KG062200, Pavir.6KG064200, Pavir.6KG070600,
Pavir.6KG088900, Pavir.6KG103900, Pavir.6KG113000, Pavir.6KG115100, Pavir.6KG115200, Pavir.6KG115300, Pavir.6KG116900, Pavir.6KG117900, Pavir.6KG127300, Pavir.6KG147600, Pavir.6KG150600, Pavir.6KG150700, Pavir.6KG157800, Pavir.6KG162000, Pavir.6KG172900, Pavir.6KG190700, Pavir.6KG193900, Pavir.6KG204900, Pavir.6KG215500, Pavir.6KG215600, Pavir.6KG219500, Pavir.6KG235200, Pavir.6KG248300, Pavir.6KG276000, Pavir.6KG285600,
Pavir.6KG287000, Pavir.6KG303200, Pavir.6KG311500, Pavir.6KG313800, Pavir.6KG315700, Pavir.6KG325100, Pavir.6KG325400, Pavir.6KG331500, Pavir.6KG335700, Pavir.6KG337500, Pavir.6KG338700, Pavir.6KG345800, Pavir.6KG357600, Pavir.6KG383500, Pavir.6KG385800, Pavir.6KG398900, Pavir.6NG003200, Pavir.6NG015900, Pavir.6NG016900, Pavir.6NG020600, Pavir.6NG023100, Pavir.6NG024600, Pavir.6NG026100, Pavir.6NG033900, Pavir.6NG042000,
Pavir.6NG047700, Pavir.6NG057800, Pavir.6NG060700, Pavir.6NG063900, Pavir.6NG073300, Pavir.6NG076400, Pavir.6NG076500, Pavir.6NG091700, Pavir.6NG103700, Pavir.6NG115000, Pavir.6NG134600, Pavir.6NG144600, Pavir.6NG147300, Pavir.6NG159900, Pavir.6NG163000, Pavir.6NG172100, Pavir.6NG174900, Pavir.6NG196600, Pavir.6NG198000, Pavir.6NG216400, Pavir.6NG216500, Pavir.6NG226400, Pavir.6NG226500, Pavir.6NG248200, Pavir.6NG264600,
Pavir.6NG269600, Pavir.6NG273300, Pavir.6NG283200, Pavir.6NG283400, Pavir.6NG287900, Pavir.6NG289500, Pavir.6NG299200, Pavir.6NG319300, Pavir.6NG333000, Pavir.6NG341300, Pavir.6NG341800, Pavir.6NG360500, Pavir.6NG360800, Pavir.6NG364600, Pavir.7KG004000, Pavir.7KG043600, Pavir.7KG065600, Pavir.7KG067200, Pavir.7KG069000, Pavir.7KG075000, Pavir.7KG084700, Pavir.7KG096600, Pavir.7KG139700, Pavir.7KG163600, Pavir.7KG174700,
Pavir.7KG175800, Pavir.7KG190300, Pavir.7KG196100, Pavir.7KG196200, Pavir.7KG201500, Pavir.7KG218400, Pavir.7KG219200, Pavir.7KG231400, Pavir.7KG259400, Pavir.7KG285600, Pavir.7KG293700, Pavir.7KG301900, Pavir.7KG302500, Pavir.7KG310300, Pavir.7KG316800, Pavir.7KG319400, Pavir.7KG322900, Pavir.7KG328800, Pavir.7KG333000, Pavir.7KG334900, Pavir.7KG336000, Pavir.7KG337800, Pavir.7KG339400, Pavir.7KG342000, Pavir.7KG344200,
Pavir.7KG345300, Pavir.7KG358200, Pavir.7KG370800, Pavir.7KG373600, Pavir.7KG374400, Pavir.7KG377400, Pavir.7KG381700, Pavir.7KG389500, Pavir.7KG394600, Pavir.7KG395300, Pavir.7KG396400, Pavir.7KG404600, Pavir.7KG408900, Pavir.7KG410800, Pavir.7KG433800, Pavir.7NG003300, Pavir.7NG020800, Pavir.7NG024800, Pavir.7NG028600, Pavir.7NG041400, Pavir.7NG054500, Pavir.7NG087900, Pavir.7NG116200, Pavir.7NG129300, Pavir.7NG134100,
Pavir.7NG142000, Pavir.7NG147900, Pavir.7NG148100, Pavir.7NG150400, Pavir.7NG152100, Pavir.7NG153800, Pavir.7NG158500, Pavir.7NG159800, Pavir.7NG166600, Pavir.7NG184200, Pavir.7NG186800, Pavir.7NG194800, Pavir.7NG203900, Pavir.7NG212400, Pavir.7NG216200, Pavir.7NG219200, Pavir.7NG219700, Pavir.7NG221100, Pavir.7NG225900, Pavir.7NG233100, Pavir.7NG239400, Pavir.7NG244600, Pavir.7NG274700, Pavir.7NG275800, Pavir.7NG276500,
Pavir.7NG282200, Pavir.7NG287500, Pavir.7NG299200, Pavir.7NG307500, Pavir.7NG313200, Pavir.7NG313900, Pavir.7NG314900, Pavir.7NG315400, Pavir.7NG316300, Pavir.7NG318200, Pavir.7NG322100, Pavir.7NG322400, Pavir.7NG324600, Pavir.7NG348600, Pavir.7NG348700, Pavir.7NG348800, Pavir.7NG364900, Pavir.7NG365000, Pavir.7NG366200, Pavir.7NG369500, Pavir.7NG374100, Pavir.7NG379800, Pavir.7NG380100, Pavir.7NG381400, Pavir.7NG392400,
Pavir.7NG394800, Pavir.7NG411400, Pavir.7NG412400, Pavir.7NG417500, Pavir.7NG435200, Pavir.7NG440500, Pavir.7NG449000, Pavir.8KG002900, Pavir.8KG005900, Pavir.8KG011000, Pavir.8KG027800, Pavir.8KG029700, Pavir.8KG038900, Pavir.8KG039900, Pavir.8KG048800, Pavir.8KG049000, Pavir.8KG063800, Pavir.8KG063900, Pavir.8KG079800, Pavir.8KG084200, Pavir.8KG200400, Pavir.8KG223800, Pavir.8KG240700, Pavir.8KG280000, Pavir.8KG281600,
Pavir.8KG291100, Pavir.8KG291400, Pavir.8KG341100, Pavir.8KG346800, Pavir.8KG349600, Pavir.8KG349900, Pavir.8KG357800, Pavir.8KG359900, Pavir.8KG370400, Pavir.8KG374100, Pavir.8KG381000, Pavir.8KG384400, Pavir.8KG395000, Pavir.8NG012000, Pavir.8NG031000, Pavir.8NG032800, Pavir.8NG032900, Pavir.8NG050100, Pavir.8NG054000, Pavir.8NG063200, Pavir.8NG067600, Pavir.8NG070500, Pavir.8NG076100, Pavir.8NG096300, Pavir.8NG099000,
Pavir.8NG116700, Pavir.8NG116800, Pavir.8NG130300, Pavir.8NG158200, Pavir.8NG158500, Pavir.8NG167000, Pavir.8NG171000, Pavir.8NG178900, Pavir.8NG190600, Pavir.8NG193100, Pavir.8NG217300, Pavir.8NG237200, Pavir.8NG255900, Pavir.8NG275700, Pavir.8NG318300, Pavir.8NG326500, Pavir.8NG350000, Pavir.8NG353400, Pavir.9KG025500, Pavir.9KG027600, Pavir.9KG031900, Pavir.9KG032300, Pavir.9KG039000, Pavir.9KG039100, Pavir.9KG043200,
Pavir.9KG053800, Pavir.9KG054200, Pavir.9KG065400, Pavir.9KG067400, Pavir.9KG068600, Pavir.9KG080400, Pavir.9KG080700, Pavir.9KG080800, Pavir.9KG081700, Pavir.9KG109900, Pavir.9KG115100, Pavir.9KG134400, Pavir.9KG134800, Pavir.9KG141400, Pavir.9KG157500, Pavir.9KG167300, Pavir.9KG167900, Pavir.9KG172800, Pavir.9KG179400, Pavir.9KG181400, Pavir.9KG186700, Pavir.9KG205000, Pavir.9KG205500, Pavir.9KG218100, Pavir.9KG235000,
Pavir.9KG240000, Pavir.9KG266900, Pavir.9KG294200, Pavir.9KG302400, Pavir.9KG304000, Pavir.9KG311600, Pavir.9KG327600, Pavir.9KG345100, Pavir.9KG347900, Pavir.9KG365100, Pavir.9KG381100, Pavir.9KG385700, Pavir.9KG388600, Pavir.9KG392800, Pavir.9KG393800, Pavir.9KG396100, Pavir.9KG399700, Pavir.9KG410800, Pavir.9KG423000, Pavir.9KG424100, Pavir.9KG427200, Pavir.9KG427300, Pavir.9KG427800, Pavir.9KG431900, Pavir.9KG432000,
Pavir.9KG440100, Pavir.9KG441500, Pavir.9KG442300, Pavir.9KG450300, Pavir.9KG465300, Pavir.9KG468000, Pavir.9KG483000, Pavir.9KG484000, Pavir.9KG484300, Pavir.9KG488500, Pavir.9KG491100, Pavir.9KG496000, Pavir.9KG497500, Pavir.9KG499800, Pavir.9KG500500, Pavir.9KG502200, Pavir.9KG504000, Pavir.9KG506000, Pavir.9KG510300, Pavir.9KG512200, Pavir.9KG519000, Pavir.9KG519100, Pavir.9KG519200, Pavir.9KG528100, Pavir.9KG529700,
Pavir.9KG534800, Pavir.9KG542200, Pavir.9KG555600, Pavir.9KG561200, Pavir.9KG562000, Pavir.9KG570400, Pavir.9KG570900, Pavir.9KG578500, Pavir.9KG578700, Pavir.9KG585700, Pavir.9KG586000, Pavir.9KG586900, Pavir.9KG589200, Pavir.9KG589400, Pavir.9KG594200, Pavir.9KG595600, Pavir.9KG602200, Pavir.9KG603400, Pavir.9KG609800, Pavir.9KG612600, Pavir.9KG619500, Pavir.9KG626700, Pavir.9KG633500, Pavir.9KG637100, Pavir.9KG638000,
Pavir.9KG647900, Pavir.9KG650800, Pavir.9NG008500, Pavir.9NG009000, Pavir.9NG011000, Pavir.9NG018300, Pavir.9NG037700, Pavir.9NG038900, Pavir.9NG042800, Pavir.9NG048200, Pavir.9NG056700, Pavir.9NG060900, Pavir.9NG078500, Pavir.9NG087800, Pavir.9NG089200, Pavir.9NG089900, Pavir.9NG109000, Pavir.9NG118800, Pavir.9NG123800, Pavir.9NG124400, Pavir.9NG128400, Pavir.9NG142600, Pavir.9NG144000, Pavir.9NG144100, Pavir.9NG147000,
Pavir.9NG150400, Pavir.9NG151400, Pavir.9NG151600, Pavir.9NG161800, Pavir.9NG170200, Pavir.9NG178100, Pavir.9NG183600, Pavir.9NG188300, Pavir.9NG192700, Pavir.9NG193100, Pavir.9NG194800, Pavir.9NG196200, Pavir.9NG200400, Pavir.9NG210700, Pavir.9NG217600, Pavir.9NG224000, Pavir.9NG224100, Pavir.9NG230600, Pavir.9NG232300, Pavir.9NG244400, Pavir.9NG246100, Pavir.9NG249000, Pavir.9NG252300, Pavir.9NG271700, Pavir.9NG273500,
Pavir.9NG274100, Pavir.9NG276400, Pavir.9NG282400, Pavir.9NG284500, Pavir.9NG291000, Pavir.9NG303400, Pavir.9NG305900, Pavir.9NG322700, Pavir.9NG335400, Pavir.9NG351400, Pavir.9NG358500, Pavir.9NG365900, Pavir.9NG370100, Pavir.9NG371000, Pavir.9NG385500, Pavir.9NG388400, Pavir.9NG394300, Pavir.9NG396500, Pavir.9NG400500, Pavir.9NG401100, Pavir.9NG404900, Pavir.9NG416500, Pavir.9NG431200, Pavir.9NG443600, Pavir.9NG445000,
Pavir.9NG453000, Pavir.9NG454700, Pavir.9NG458900, Pavir.9NG462900, Pavir.9NG469000, Pavir.9NG470100, Pavir.9NG473200, Pavir.9NG477900, Pavir.9NG478100, Pavir.9NG481300, Pavir.9NG492400, Pavir.9NG511300, Pavir.9NG534400, Pavir.9NG535500, Pavir.9NG537300, Pavir.9NG537400, Pavir.9NG540400, Pavir.9NG544900, Pavir.9NG547600, Pavir.9NG560500, Pavir.9NG580400, Pavir.9NG583300, Pavir.9NG584900, Pavir.9NG596500, Pavir.9NG603600,
Pavir.9NG603900, Pavir.9NG606100, Pavir.9NG625100, Pavir.9NG629700, Pavir.9NG631300, Pavir.9NG637800, Pavir.9NG640400, Pavir.9NG641400, Pavir.9NG644200, Pavir.9NG647200, Pavir.9NG658600, Pavir.9NG673200, Pavir.9NG675200, Pavir.9NG675500, Pavir.9NG678400, Pavir.9NG681300, Pavir.9NG687600, Pavir.9NG693700, Pavir.9NG695100, Pavir.9NG697900, Pavir.9NG699400, Pavir.9NG712500, Pavir.9NG722800, Pavir.9NG723200, Pavir.9NG724400,
Pavir.9NG726300, Pavir.9NG729300, Pavir.9NG740700, Pavir.9NG741800, Pavir.9NG747000, Pavir.9NG751600, Pavir.9NG765800, Pavir.9NG769600, Pavir.9NG772100, Pavir.9NG777100, Pavir.9NG778800, Pavir.9NG780200, Pavir.9NG781900, Pavir.9NG783300, Pavir.9NG797400, Pavir.9NG805100, Pavir.9NG813600, Pavir.9NG814000, Pavir.9NG816000, Pavir.9NG819500, Pavir.9NG824500, Pavir.9NG830200, Pavir.9NG846600, Pavir.9NG851300, Pavir.9NG851800,
Pavir.J006400, Pavir.J024300, Pavir.J038800, Pavir.J073800, Pavir.J077800, Pavir.J086300, Pavir.J105500, Pavir.J121100, Pavir.J131100, Pavir.J138200, Pavir.J150300, Pavir.J161300, Pavir.J167500, Pavir.J167600, Pavir.J167700, Pavir.J169400, Pavir.J184200, Pavir.J189600, Pavir.J190700, Pavir.J205700, Pavir.J208400, Pavir.J219600, Pavir.J228900, Pavir.J246400, Pavir.J267200,
Pavir.J267700, Pavir.J268100, Pavir.J286100, Pavir.J290300, Pavir.J297200, Pavir.J305500, Pavir.J322700, Pavir.J328400, Pavir.J337600, Pavir.J360500, Pavir.J362900, Pavir.J363800, Pavir.J364100, Pavir.J364200, Pavir.J406000, Pavir.J429600, Pavir.J434900, Pavir.J442500, Pavir.J453800, Pavir.J458500, Pavir.J461900, Pavir.J478400, Pavir.J487000, Pavir.J492500, Pavir.J492700,
Pavir.J497100, Pavir.J497500, Pavir.J504800, Pavir.J524900, Pavir.J531100, Pavir.J535400, Pavir.J550500, Pavir.J566300, Pavir.J568500, Pavir.J568900, Pavir.J574600, Pavir.J585200, Pavir.J587100, Pavir.J597400, Pavir.J616500, Pavir.J706100, Pavir.J756100, Pavir.J774900
